Lysine metabolism in Cutibacterium acnes PA 12 1 R1
Subsystem of AGORA2 Cutibacterium acnes PA 12 1 R1, a genome-scale metabolic model of Cutibacterium acnes PA 12 1 R1, version 2.01. It holds 8 reactions and 4 genes.

- L-Aspartate 4-semialdehyde + Pyruvate → 2,3-Dihydrodipicolinate + 2 H2O + H+ in the cytosol. dihydrodipicolinate synthase (EC 4.3.3.7), no gene assigned.
- 2,3-Dihydrodipicolinate + H+ + NADPH ⇌ NADP+ + 2,3,4,5-Tetrahydrodipicolinate in the cytosol. Dihydrodipicolinate reductase (NADPH), reversible (EC 1.3.1.26), no gene assigned.
- H2O + H+ + 2,3,4,5-Tetrahydrodipicolinate → L-2-Amino-6-oxopimelate in the cytosol. 2,3,4,5-Tetrahydrodipicolinate conversion to L-2-Amino-6-oxopimelate (spontaneous), no gene assigned.
- L-2-Amino-6-oxopimelate → H2O + H+ + 2,3,4,5-Tetrahydrodipicolinate in the cytosol. L-2-Amino-6-oxopimelate conversion to 2,3,4,5-Tetrahydrodipicolinate (spontaneous), no gene assigned.
- H2O + Succinyl-CoA + 2,3,4,5-Tetrahydrodipicolinate → CoA + N-Succinyl-2-L-amino-6-oxoheptanedioate in the cytosol. tetrahydrodipicolinate succinylase (EC 2.3.1.117), encoded by Cutibacterium_acnes_PA_12_1_R1__.RAST.CDS.668.
- H2O + N-Succinyl-LL-2,6-diaminoheptanedioate → LL-2,6-Diaminoheptanedioate + Succinate in the cytosol. succinyl-diaminopimelate desuccinylase (EC 3.5.1.18), encoded by Cutibacterium_acnes_PA_12_1_R1__.RAST.CDS.674.
- LL-2,6-Diaminoheptanedioate ⇌ meso-2,6-Diaminoheptanedioate in the cytosol. diaminopimelate epimerase (EC 5.1.1.7), encoded by Cutibacterium_acnes_PA_12_1_R1__.RAST.CDS.1057.
- meso-2,6-Diaminoheptanedioate + H+ → CO2 + L-lysine in the cytosol. diaminopimelate decarboxylase (EC 4.1.1.20), encoded by Cutibacterium_acnes_PA_12_1_R1__.RAST.CDS.1300.

Genes: Cutibacterium_acnes_PA_12_1_R1__.RAST.CDS.1300, Cutibacterium_acnes_PA_12_1_R1__.RAST.CDS.1057, Cutibacterium_acnes_PA_12_1_R1__.RAST.CDS.674, Cutibacterium_acnes_PA_12_1_R1__.RAST.CDS.668